Organism: Desulfovibrio intestinalis. Proteins placed by automatic annotation (unreviewed entries).

Sub-pathway: UDP-alpha-D-glucuronate from UDP-alpha-D-glucose
Step 1 of 1: UDP-glucose 6-dehydrogenase (EC 1.1.1.22). Genes: HNQ38_001928 (A0A7W8C1G0)
  UDP-alpha-D-glucose + 2 NAD(+) + H2O = UDP-alpha-D-glucuronate + 2 NADH + 3 H(+) [RHEA:23596]

Pathway: UDP-alpha-D-glucuronate biosynthesis (nucleotide-sugar biosynthesis) in Desulfovibrio intestinalis.
